Lentilactobacillus parabuchneri FAM21731
========================================

Carbohydrate-active enzymes of this genome, by CAZy family (locus or protein name [GenBank protein]).
Taxonomy ID: 152331
Lineage: cellular organisms; Bacteria; Bacillati; Bacillota; Bacilli; Lactobacillales; Lactobacillaceae; Lentilactobacillus
Glycoside Hydrolases (GH) in 35 proteins; GlycosylTransferases (GT) in 16 proteins; Carbohydrate Esterases (CE) in 3 proteins; Carbohydrate-Binding Modules (CBM) in 4 proteins

GH1
  FAM21731_02647 (fragment) [APR08766.1]
GH2
  FAM21731_00332 [APR06553.1]
  FAM21731_02719 [APR08838.1]
  FAM21731_01578 [APR07752.1]
  FAM21731_00776 [APR06983.1]
GH3
  FAM21731_01066 [APR07262.1]
GH13
  FAM21731_01572 [APR07746.1]
  FAM21731_01596 [APR07770.1]
  FAM21731_01571 [APR07745.1]
GH20
  FAM21731_00811 [APR07016.1]
GH25
  FAM21731_01627 [APR07801.1]
  FAM21731_00778 [APR06985.1]
  FAM21731_01777 [APR07940.1]
  FAM21731_01288 [APR07473.1]
  FAM21731_02213 [APR08350.1]
  FAM21731_01940 [APR08090.1]
GH28
  FAM21731_00976 [APR07177.1]
GH31
  FAM21731_00994 [APR07195.1]
GH36
  FAM21731_02646 [APR08765.1]
  FAM21731_00732 [APR06944.1]
GH59
  FAM21731_00775 [APR06982.1]
GH65
  FAM21731_00504 [APR06717.1]
  FAM21731_02125 [APR08263.1]
  FAM21731_01164 [APR07356.1]
GH73
  FAM21731_00466 [APR06679.1]
  FAM21731_02082 [APR08225.1]
  FAM21731_02081 [APR08224.1]
  FAM21731_01739 [APR07902.1]
GH78
  FAM21731_01295 [APR07480.1]
GH88
  FAM21731_00964 [APR07165.1]
GH105
  FAM21731_00974 [APR07175.1]
GH115
  FAM21731_00309 [APR06530.1]
GH154
  FAM21731_00330 [APR06551.1]
GHnc
  FAM21731_02201 [APR08338.1]
GT2
  FAM21731_00526 [APR06739.1]
  FAM21731_00247 [APR06493.1]
  FAM21731_01786 [APR07948.1]
  FAM21731_00810 [APR07015.1]
GT4
  FAM21731_00669 [APR06881.1]
  FAM21731_01805 [APR07967.1]
  FAM21731_01804 [APR07966.1]
  FAM21731_01238 [APR07424.1]
GT8
  FAM21731_01381 [APR07562.1]
  FAM21731_01378 [APR07559.1]
GT26
  FAM21731_01952 [APR08100.1]
GT28
  FAM21731_00224 [APR06470.1]
GT51
  FAM21731_02232 [APR08367.1]
  FAM21731_02389 [APR08516.1]
GT119
  FAM21731_00173 [APR06421.1]
  FAM21731_00020 [APR06291.1]
CE4
  FAM21731_00808 [APR07013.1]
  FAM21731_00747 [APR06957.1]
CE9
  FAM21731_01949 [APR08097.1]
CBM50
  FAM21731_00531 [APR06744.1]
  FAM21731_02423 [APR08550.1]
CBM50+GHnc
  FAM21731_00459 [APR06673.1]
CBM96
  FAM21731_00329 [APR06550.1]